L-leucine biosynthesis in Caballeronia calidae

Class: Amino-acid biosynthesis. Proteins placed by automatic annotation (unreviewed entries).

Sub-pathway: L-leucine from 3-methyl-2-oxobutanoate
Step 1 of 4: 2-isopropylmalate synthase (EC 2.3.3.13). Genes: leuA (AWB78_00042, A0A157Z3A3), leuA (AWB78_03603, A0A158C7P2)
  3-methyl-2-oxobutanoate + acetyl-CoA + H2O = (2S)-2-isopropylmalate + CoA + H(+) [RHEA:21524]
Step 2 of 4: 3-isopropylmalate dehydratase (EC 4.2.1.33). Genes: leuD (AWB78_03213, A0A158BX81), leuC (AWB78_03212, A0A158BX91), AWB78_03861 (A0A158CET0), leuD (AWB78_03860, A0A158CF13), leuC (AWB78_04786, A0A158D6B4), leuD (AWB78_04785, A0A158D6H3), leuC (AWB78_06244, A0A158E512), leuD (AWB78_06245, A0A158E7N5)
  (2R,3S)-3-isopropylmalate = (2S)-2-isopropylmalate [RHEA:32287]
Step 3 of 4: 3-isopropylmalate dehydrogenase (EC 1.1.1.85). Genes: leuB (AWB78_04784, A0A158D635), leuB (AWB78_06246, A0A158E508)
  (2R,3S)-3-isopropylmalate + NAD(+) = 4-methyl-2-oxopentanoate + CO2 + NADH [RHEA:32271]
Step 4 of 4: branched-chain-amino-acid transaminase (EC 2.6.1.42). Genes: AWB78_02531 (A0A158BEW0)
  L-leucine + 2-oxoglutarate = 4-methyl-2-oxopentanoate + L-glutamate [RHEA:18321]
  L-valine + 2-oxoglutarate = 3-methyl-2-oxobutanoate + L-glutamate [RHEA:24813]
  L-isoleucine + 2-oxoglutarate = (S)-3-methyl-2-oxopentanoate + L-glutamate [RHEA:24801]
Step 4 of 4: branched-chain-amino-acid transaminase (EC 2.6.1.42). Genes: AWB78_07418 (A0A158EEJ0)
  L-valine + 2-oxoglutarate = 3-methyl-2-oxobutanoate + L-glutamate [RHEA:24813]
  L-leucine + 2-oxoglutarate = 4-methyl-2-oxopentanoate + L-glutamate [RHEA:18321]
  L-isoleucine + 2-oxoglutarate = (S)-3-methyl-2-oxopentanoate + L-glutamate [RHEA:24801]
Step 4 of 4: branched-chain-amino-acid transaminase (EC 2.6.1.42). Genes: ilvE (AWB78_06402, A0A158E8E6)
  L-valine + 2-oxoglutarate = 3-methyl-2-oxobutanoate + L-glutamate [RHEA:24813]
  L-isoleucine + 2-oxoglutarate = (S)-3-methyl-2-oxopentanoate + L-glutamate [RHEA:24801]
  L-leucine + 2-oxoglutarate = 4-methyl-2-oxopentanoate + L-glutamate [RHEA:18321]
